# 904738 targets

Organism: Arabidopsis lyrata
Source: PlantRegMap
Method: promoter motif matches that lie in conserved elements or pass the FunTFBS conservation filter

Targets with a functional binding site (FunTFBS) (76):
318095, 319056, 325952, 326799, 332525, 332725, 333079, 338919, 341522, 341951, 342380, 347985, 354934, 356670, 358511, 359365, 472615, 472749, 473234, 473236, 473425, 474517, 474559, 475629, 476098,
476239, 479285, 479955, 480733, 481013, 482518, 482845, 483781, 485048, 485389, 486516, 487508, 488130, 489454, 491722, 494311, 494361, 494993, 495214, 495215, 495535, 495613, 888531, 888624, 890389,
895324, 898522, 900654, 902923, 908243, 909830, 925239, 925964, 927897, 928699, 929399, 929843, 930658, 932166, 933374, 934167, 940535, 941505, 943624, 944156, 944375, 944962, 946973, 947132, 949422,
950468

Targets with a motif in a conserved element (180):
951789 894322 493913 933559 487692 489724 901307 938476 938278 496774 476413 489354 486807 492348 947869 925686 892851 333988 476133 480507 314359 472107 321816 347894 890287
477496 475285 950253 927111 475108 492917 925648 481704 942690 928368 359144 486404 947978 489211 951631 472973 491451 473856 486242 331445 484123 935868 936753 923670 946201
903430 952566 477455 481093 936142 908529 482897 949298 470318 931590 490823 326812 350119 491609 476362 492327 495812 947913 935864 934840 496584 907291 326738 495632 935867
923674 487451 488652 919885 938801 478609 948342 938312 322499 323836 477104 473765 946981 913197 474494 490949 484960 940170 483601 482168 914615 346172 495467 948401 893404
919014 496399 492964 481213 485546 484578 926763 322556 950983 923838 926706 489740 475885 484221 919886 490781 484402 317904 920679 482149 491924 482541 943881 912387 929929
337334 476623 486835 472119 941859 474052 486314 476986 918683 486999 495856 937928 911052 348708 477272 478735 490467 922256 489405 488595 904843 327309 478975 921902 334832
487244 492313 898965 931560 351234 314007 932285 914000 495143 887883 319167 492349 914004 486475 313215 350216 938802 349233 492959 925394 943181 496112 482394 950508 322675
482686 893605 311954 316416 486412
